7-cyano-7-deazaguanine biosynthesis in Aeribacillus pallidus

Class: Purine metabolism. Proteins placed by automatic annotation (unreviewed entries).

Member: 6-carboxytetrahydropterin synthase (EC 4.1.2.50). Genes: AZI98_16555 (A0A161ZPZ4)
  7,8-dihydroneopterin 3'-triphosphate + H2O = 6-carboxy-5,6,7,8-tetrahydropterin + triphosphate + acetaldehyde + 2 H(+) [RHEA:27966]
Member: 7-carboxy-7-deazaguanine synthase (EC 4.3.99.3). Genes: queE (AZI98_16550, A0A165WD92)
  6-carboxy-5,6,7,8-tetrahydropterin + H(+) = 7-carboxy-7-carbaguanine + NH4(+) [RHEA:27974]
Member: 7-cyano-7-deazaguanine synthase (EC 6.3.4.20). Genes: queC (AZI98_16560, A0A165WDA4)
  7-carboxy-7-carbaguanine + NH4(+) + 2 ATP = 7-cyano-7-carbaguanine + 2 AMP + 2 diphosphate + 2 H(+) [RHEA:27982]
